Organism: Marvinbryantia formatexigens DSM 14469, genome GCF_025148285.1 (Clostridia); 2 of 2 orthologous groups of one pathway present.

- AsnA, Asparagine synthetase A (COG2502; EC 6.3.1.1): NQ534_RS20935 (WP_006864485.1, 336 aa)
- AsnB, Asparagine synthetase B (glutamine-hydrolyzing) (COG0367; EC 6.3.5.4): NQ534_RS13435 (WP_050778373.1, 523 aa), NQ534_RS20370 (WP_006861835.1, 614 aa)

Pathway or system: Asparagine biosynthesis.
